# Fatty acid degradation - Leifsonia xyli subsp. xyli CTCB07
KEGG pathway lxx00071
Organism: Leifsonia xyli subsp. xyli CTCB07 (Prokaryotes > Bacteria > Actinomycetota > Leifsonia)
The steps and any description are KEGG's general ones. This genome's genes are matched to them by orthology.
Class: Metabolism > Lipid metabolism

beta-Oxidation (module M00087, partly present)
(1) Palmitoyl-CoA => trans-Hexadec-2-enoyl-CoA. Palmitoyl-CoA + FAD <=> trans-Hexadec-2-enoyl-CoA + FADH2 (R01279, EC 1.3.3.6). Catalysed by acyl-CoA oxidase: acx2 (Lxx21820).
(2) trans-Hexadec-2-enoyl-CoA <=> (S)-3-Hydroxyhexadecanoyl-CoA. Reaction R04738. No gene is listed for this step.
(3) (S)-3-Hydroxyhexadecanoyl-CoA <=> 3-Oxopalmitoyl-CoA. Reaction R04737. No gene is listed for this step.
(4) 3-Oxopalmitoyl-CoA <=> Tetradecanoyl-CoA + Acetyl-CoA. Tetradecanoyl-CoA + Acetyl-CoA <=> CoA + 3-Oxopalmitoyl-CoA (R03991, EC 2.3.1.16). Catalysed by acetyl-CoA acyltransferase: atoB (Lxx10480).
(5) Tetradecanoyl-CoA => trans-Tetradec-2-enoyl-CoA. Tetradecanoyl-CoA + FAD <=> trans-Tetradec-2-enoyl-CoA + FADH2 (R03990, EC 1.3.3.6). Catalysed by acyl-CoA oxidase: acx2.
(6) trans-Tetradec-2-enoyl-CoA <=> (S)-3-Hydroxytetradecanoyl-CoA. Reaction R04740. No gene is listed for this step.
(7) (S)-3-Hydroxytetradecanoyl-CoA <=> 3-Oxotetradecanoyl-CoA. Reaction R04739. No gene is listed for this step.
(8) 3-Oxotetradecanoyl-CoA <=> Lauroyl-CoA + Acetyl-CoA. Lauroyl-CoA + Acetyl-CoA <=> CoA + 3-Oxotetradecanoyl-CoA (R03858, EC 2.3.1.16). Catalysed by acetyl-CoA acyltransferase: atoB.
(9) Lauroyl-CoA => 2-trans-Dodecenoyl-CoA. Lauroyl-CoA + FAD <=> 2-trans-Dodecenoyl-CoA + FADH2 (R03857, EC 1.3.3.6). Catalysed by acyl-CoA oxidase: acx2.
(10) 2-trans-Dodecenoyl-CoA <=> (S)-3-Hydroxydodecanoyl-CoA. Reaction R04170. No gene is listed for this step.
(11) (S)-3-Hydroxydodecanoyl-CoA <=> 3-Oxododecanoyl-CoA. Reaction R04741. No gene is listed for this step.
(12) 3-Oxododecanoyl-CoA <=> Decanoyl-CoA + Acetyl-CoA. Decanoyl-CoA + Acetyl-CoA <=> CoA + 3-Oxododecanoyl-CoA (R04742, EC 2.3.1.16). Catalysed by acetyl-CoA acyltransferase: atoB.
(13) Decanoyl-CoA => trans-Dec-2-enoyl-CoA. Decanoyl-CoA + FAD <=> trans-Dec-2-enoyl-CoA + FADH2 (R04754, EC 1.3.3.6). Catalysed by acyl-CoA oxidase: acx2.
(14) trans-Dec-2-enoyl-CoA <=> (S)-Hydroxydecanoyl-CoA. Reaction R04744. No gene is listed for this step.
(15) (S)-Hydroxydecanoyl-CoA <=> 3-Oxodecanoyl-CoA. Reaction R04743. No gene is listed for this step.
(16) 3-Oxodecanoyl-CoA <=> Octanoyl-CoA + Acetyl-CoA. Octanoyl-CoA + Acetyl-CoA <=> CoA + 3-Oxodecanoyl-CoA (R03778, EC 2.3.1.16). Catalysed by acetyl-CoA acyltransferase: atoB.
(17) Octanoyl-CoA => trans-Oct-2-enoyl-CoA. Octanoyl-CoA + FAD <=> trans-Oct-2-enoyl-CoA + FADH2 (R03777, EC 1.3.3.6). Catalysed by acyl-CoA oxidase: acx2.
(18) trans-Oct-2-enoyl-CoA <=> (S)-3-Hydroxyoctanoyl-CoA. Reaction R04746. No gene is listed for this step.
(19) (S)-3-Hydroxyoctanoyl-CoA <=> 3-Oxooctanoyl-CoA. Reaction R04745. No gene is listed for this step.
(20) 3-Oxooctanoyl-CoA <=> Hexanoyl-CoA + Acetyl-CoA. Hexanoyl-CoA + Acetyl-CoA <=> CoA + 3-Oxooctanoyl-CoA (R04747, EC 2.3.1.16). Catalysed by acetyl-CoA acyltransferase: atoB.
(21) Hexanoyl-CoA => trans-Hex-2-enoyl-CoA. Hexanoyl-CoA + FAD <=> trans-Hex-2-enoyl-CoA + FADH2 (R04751, EC 1.3.3.6). Catalysed by acyl-CoA oxidase: acx2.
(22) trans-Hex-2-enoyl-CoA <=> (S)-Hydroxyhexanoyl-CoA. Reaction R04749. No gene is listed for this step.
(23) (S)-Hydroxyhexanoyl-CoA <=> 3-Oxohexanoyl-CoA. Reaction R04748. No gene is listed for this step.
(24) 3-Oxohexanoyl-CoA <=> Butanoyl-CoA + Acetyl-CoA. Acetyl-CoA + Butanoyl-CoA <=> CoA + 3-Oxohexanoyl-CoA (R01177, EC 2.3.1.16, 2.3.1.9). Catalysed by acetyl-CoA C-acetyltransferase: yhfS (Lxx20900); acetyl-CoA acyltransferase: atoB.
(25) Butanoyl-CoA => Crotonoyl-CoA. Butanoyl-CoA + FAD <=> FADH2 + Crotonoyl-CoA (R01175, EC 1.3.3.6). Catalysed by acyl-CoA oxidase: acx2.
(26) Crotonoyl-CoA <=> (S)-3-Hydroxybutanoyl-CoA. Reaction R03026. No gene is listed for this step.
(27) (S)-3-Hydroxybutanoyl-CoA <=> Acetoacetyl-CoA. Reaction R01975. No gene is listed for this step.
(28) Acetoacetyl-CoA <=> Acetyl-CoA. 2 Acetyl-CoA <=> CoA + Acetoacetyl-CoA (R00238, EC 2.3.1.16, 2.3.1.9). Catalysed by acetyl-CoA C-acetyltransferase: yhfS; acetyl-CoA acyltransferase: atoB.

Further reactions
* Hexadecanoic acid <=> Palmitoyl-CoA. ATP + Hexadecanoic acid + CoA <=> AMP + Palmitoyl-CoA + Diphosphate (R01280, EC 6.2.1.3). Catalysed by long-chain-fatty-acid---CoA ligase: fadD (Lxx15440).
* Primary alcohol <=> Aldehyde. Primary alcohol + NAD+ <=> Aldehyde + NADH + H+ (R00623, EC 1.1.1.1). Catalysed by alcohol dehydrogenase, propanol-preferring: adh (Lxx22610).

Modules complete in this genome
* beta-Oxidation, acyl-CoA synthesis (M00086)
